AGORA2 Dorea formicigenerans ERR2230157: Folate metabolism
Organism: Dorea formicigenerans ERR2230157
23 reactions and 13 genes.

1. 4-amino-4-deoxychorismate synthase (ADCS), EC 2.6.1.85
   chorismate + L-glutamine => 4-amino-4-deoxychorismate + L-glutamate  (cytosol)

2. 4-aminobenzoate synthase (ADCL), EC 4.1.3.38
   4-amino-4-deoxychorismate => 4-Aminobenzoate + H+ + Pyruvate  (cytosol)

3. dihydropteroate synthase (DHPS), EC 2.5.1.15
   2-Amino-4-hydroxy-6-hydroxymethyl-7,8-dihydropteridine + 4-Aminobenzoate => Dihydropteroate + H2O  (cytosol)
   Genes: ERR2230157.contigs.RAST.CDS.715

4. dihydrofolate synthase (DHFS), EC 6.3.2.12
   ATP + Dihydropteroate + L-glutamate => ADP + 7,8-Dihydrofolate + H+ + phosphate  (cytosol)
   Genes: (ERR2230157.contigs.RAST.CDS.718 or ERR2230157.contigs.RAST.CDS.1392) and (ERR2230157.contigs.RAST.CDS.1392 or ERR2230157.contigs.RAST.CDS.718)

5. dihydrofolate reductase (DHFOR2), EC 1.5.1.3
   7,8-Dihydrofolate + NADP+ <=> Folate + NADPH  (cytosol)
   Genes: ERR2230157.contigs.RAST.CDS.1646

6. Dihydrofolate Reductase (DHFR), EC 1.5.1.3
   7,8-Dihydrofolate + H+ + NADPH <=> NADP+ + 5,6,7,8-Tetrahydrofolate  (cytosol)
   Genes: ERR2230157.contigs.RAST.CDS.1646

7. TetrahydrofolateL-glutamate gamma-ligase (ADP-forming) (FPGS_tm), EC 6.3.2.17
   ATP + L-glutamate + 5,6,7,8-Tetrahydrofolate => ADP + H+ + phosphate + Tetrahydrofolyl-[Glu](2)  (cytosol)
   Genes: (ERR2230157.contigs.RAST.CDS.1392 or ERR2230157.contigs.RAST.CDS.718) and (ERR2230157.contigs.RAST.CDS.1392 or ERR2230157.contigs.RAST.CDS.718)

8. Formate-Tetrahydrofolate Ligase (FTHFL), EC 6.3.2.17
   ATP + Formate + 5,6,7,8-Tetrahydrofolate => 10-Formyltetrahydrofolate + ADP + phosphate  (cytosol)
   Genes: ERR2230157.contigs.RAST.CDS.1074

9. Folylpolyglutamate Synthetase (10Fthf) (FPGS7), EC 6.3.2.17
   10-Formyltetrahydrofolate + ATP + 4 L-glutamate => 10-formyltetrahydrofolate-[Glu](5) + ADP + 3 H2O + H+ + phosphate  (cytosol)
   Genes: (ERR2230157.contigs.RAST.CDS.1392 or ERR2230157.contigs.RAST.CDS.718) and (ERR2230157.contigs.RAST.CDS.1392 or ERR2230157.contigs.RAST.CDS.718)

10. Methenyltetrahydrofolate Cyclohydrolase (MTHFC), EC 3.5.4.9
   H2O + 5,10-Methenyltetrahydrofolate <=> 10-Formyltetrahydrofolate + H+  (cytosol)
   Genes: ERR2230157.contigs.RAST.CDS.1074 or (ERR2230157.contigs.RAST.CDS.2262 and ERR2230157.contigs.RAST.CDS.2262)

11. dihydropteroate synthase (FOLD3), EC 2.5.1.15
   2-Amino-4-hydroxy-6-hydroxymethyl-7,8-dihydropteridine diphosphate + 4-Aminobenzoate => Dihydropteroate + Diphosphate  (cytosol)
   Genes: ERR2230157.contigs.RAST.CDS.715

12. alkaline phosphatase (Dihydroneopterin) (AKP1), EC 3.1.3.1
   7,8-dihydroneopterin 3-triphosphate(4-) + 3 H2O => Dihydroneopterin + 2 H+ + 3 phosphate  (cytosol)
   Genes: ERR2230157.contigs.RAST.CDS.716

13. dihydroneopterin aldolase (DHNPA), EC 4.1.2.25
   Dihydroneopterin => 2-Amino-4-hydroxy-6-hydroxymethyl-7,8-dihydropteridine + glycolaldehyde  (cytosol)
   Genes: ERR2230157.contigs.RAST.CDS.714

14. 2-amino-4-hydroxy-6-hydroxymethyldihydropteridine diphosphokinase (HPPK), EC 2.7.6.3
   2-Amino-4-hydroxy-6-hydroxymethyl-7,8-dihydropteridine + ATP => 2-Amino-4-hydroxy-6-hydroxymethyl-7,8-dihydropteridine diphosphate + AMP + H+  (cytosol)
   Genes: ERR2230157.contigs.RAST.CDS.714

15. Meso-diaminopimelate D-dehydrogenase (DAPMDH), EC 1.4.1.16
   meso-2,6-Diaminoheptanedioate + H2O + NADP+ <=> H+ + L-2-Amino-6-oxopimelate + NADPH + Ammonium  (cytosol)
   Genes: ERR2230157.contigs.RAST.CDS.1701

16. Formiminotetrahydrofolate Cyclodeaminase (Ec 4.3.1.4) (FORTHFC), EC 3.2.1.18
   5-Formiminotetrahydrofolate + 2 H+ <=> 5,10-Methenyltetrahydrofolate + Ammonium  (cytosol)
   Genes: ERR2230157.contigs.RAST.CDS.2261

17. Methylenetetrahydrofolate Dehydrogenase (NADP) (MTHFD), EC 1.5.1.5
   5,10-Methylenetetrahydrofolate + NADP+ <=> 5,10-Methenyltetrahydrofolate + NADPH  (cytosol)
   Genes: ERR2230157.contigs.RAST.CDS.2262 and ERR2230157.contigs.RAST.CDS.2262

18. 5-Formethyltetrahydrofolate Cyclo-Ligase (FTHFCL), EC 6.3.3.2
   5-formyltetrahydrofolate(2-) + ATP => ADP + 5,10-Methenyltetrahydrofolate + phosphate  (cytosol)
   Genes: ERR2230157.contigs.RAST.CDS.2724

19. methylenetetrahydrofolate reductase NADPH2 (METFR), EC 1.5.1.20
   5-Methyltetrahydrofolate + NADP+ <=> 2 H+ + 5,10-Methylenetetrahydrofolate + NADPH  (cytosol)
   Genes: ERR2230157.contigs.RAST.CDS.3259

20. GTP 7, 8-8, 9-Dihydrolase (r0120), EC 3.5.4.16
   GTP + H2O => Formamidopyrimidine nucleoside triphosphate  (cytosol)
   Genes: ERR2230157.contigs.RAST.CDS.717

21. Formamidopyrimidine Nucleoside Triphosphate 7, 8-8, 9-Dihydrolase (r0775), EC 3.5.4.16
   Formamidopyrimidine nucleoside triphosphate + H2O => 2,5-Diaminopyrimidine nucleoside triphosphate + Formate + H+  (cytosol)
   Genes: ERR2230157.contigs.RAST.CDS.717

22. GTP 7, 8-8, 9-Dihydrolase (r0777), EC 3.5.4.16
   2,5-Diaminopyrimidine nucleoside triphosphate => 2,5-Diamino-6-(5-triphosphoryl-3,4-trihydroxy-2-oxopentyl)- amino-4-oxopyrimidine  (cytosol)
   Genes: ERR2230157.contigs.RAST.CDS.717

23. 2-Amino-4-Hydroxy-6- (Erythro-1, 2, 3-Trihydroxypropyl) Dihydropteridine Triphosphate 7, 8-8, 9-Dihydrolase (r0708), EC 3.5.4.16
   7,8-dihydroneopterin 3-triphosphate(4-) + H2O => 2,5-Diamino-6-(5-triphosphoryl-3,4-trihydroxy-2-oxopentyl)- amino-4-oxopyrimidine  (cytosol)
   Genes: ERR2230157.contigs.RAST.CDS.717